Protein biosynthesis > mRNA quality control > Exon Junction complex (EJC) > peripheral components > component RNPS1
Cucumis sativus L., MapMan bin assignment (PLAZA 5.0)

Identifier: 17.3.1.2.1
Parent bin: Protein biosynthesis > mRNA quality control > Exon Junction complex (EJC) > peripheral components

Genes assigned to this bin (1):
- CsaV3_4G031880
